# Lipid metabolism > fatty acid biosynthesis > acetyl-CoA generation > plastidial pyruvate dehydrogenase complex

Organism: Triticum aestivum
Source: MapMan bin assignment (PLAZA 5.0)

Lipid metabolism > fatty acid biosynthesis > acetyl-CoA generation > plastidial pyruvate dehydrogenase complex > E1 pyruvate dehydrogenase subcomplex (9):
- LOC123043077 (pyruvate dehydrogenase E1 component subunit alpha-3, chloroplastic)
- LOC123050972 (pyruvate dehydrogenase E1 component subunit alpha-3, chloroplastic)
- LOC123102103 (pyruvate dehydrogenase E1 component subunit beta-3, chloroplastic)
- LOC123104909 (pyruvate dehydrogenase E1 component subunit beta-4, chloroplastic)
- LOC123110244 (pyruvate dehydrogenase E1 component subunit beta-3, chloroplastic)
- LOC123113200 (pyruvate dehydrogenase E1 component subunit beta-4, chloroplastic)
- LOC123119286 (pyruvate dehydrogenase E1 component subunit beta-3, chloroplastic)
- LOC123122721 (pyruvate dehydrogenase E1 component subunit beta-4, chloroplastic)
- LOC123186940 (pyruvate dehydrogenase E1 component subunit alpha-3, chloroplastic)

Lipid metabolism > fatty acid biosynthesis > acetyl-CoA generation > plastidial pyruvate dehydrogenase complex > dihydrolipoamide acetyltransferase component E2 (10):
LOC123111014, LOC123121487, LOC123102902, LOC123071195, LOC123105658, LOC123120043, LOC123103709, LOC123111930, LOC123113978, LOC123123478

Lipid metabolism > fatty acid biosynthesis > acetyl-CoA generation > plastidial pyruvate dehydrogenase complex > dihydrolipoamide dehydrogenase component E3 (3):
LOC123038214, LOC123113336, LOC123180580

Identifier: 5.1.2.2
Parent bin: Lipid metabolism > fatty acid biosynthesis > acetyl-CoA generation
Child terms with annotated genes: Lipid metabolism > fatty acid biosynthesis > acetyl-CoA generation > plastidial pyruvate dehydrogenase complex > E1 pyruvate dehydrogenase subcomplex (9); Lipid metabolism > fatty acid biosynthesis > acetyl-CoA generation > plastidial pyruvate dehydrogenase complex > dihydrolipoamide acetyltransferase component E2 (10); Lipid metabolism > fatty acid biosynthesis > acetyl-CoA generation > plastidial pyruvate dehydrogenase complex > dihydrolipoamide dehydrogenase component E3 (3)
